Alternate Carbon Metabolism in Loktanella sediminum DSM 28715
Subsystem of EMBL GEMs Loktanella sediminum DSM 28715, a genome-scale metabolic model of Loktanella sediminum DSM 28715. It holds 95 reactions and 79 genes.
The model file names no subsystems; reactions are grouped by the subsystem or pathway that their identifiers have in BiGG, VMH, KEGG or MetaCyc, so a group may be only a fragment of its pathway.

1. 2-dehydro-D-gluconate reductase (NADH)
   H+ + Nicotinamide adenine dinucleotide - reduced + 2-Dehydro-D-gluconate => D-Gluconate + Nicotinamide adenine dinucleotide  (cytosol)
   Genes: WP_072902357.1

2. 5-dehydro-D-gluconate reductase, EC 1.1.1.69
   5-Dehydro-D-gluconate + H+ + Nicotinamide adenine dinucleotide phosphate - reduced <=> D-Gluconate + Nicotinamide adenine dinucleotide phosphate  (cytosol)
   Genes: WP_072903045.1

3. 2-dehydro-D-gluconate reductase (NADPH), EC 1.1.1.215
   H+ + Nicotinamide adenine dinucleotide phosphate - reduced + 2-Dehydro-D-gluconate => D-Gluconate + Nicotinamide adenine dinucleotide phosphate  (cytosol)
   Genes: WP_072902357.1

4. Arabinose-5-phosphate isomerase, EC 5.3.1.13
   D-Ribulose 5-phosphate <=> D-Arabinose 5-phosphate  (cytosol)
   Genes: WP_072900963.1

5. N-acetylmuramate 6-phosphate hydrolase, EC 4.2.1.126
   N-acetylmuramate 6-phosphate + H2O => N-Acetyl-D-glucosamine 6-phosphate + D-Lactate  (cytosol)

6. N-acetylglucosamine-6-phosphate deacetylase, EC 3.5.1.25
   N-Acetyl-D-glucosamine 6-phosphate + H2O => Acetate + D-Glucosamine 6-phosphate  (cytosol)
   Genes: WP_072902907.1

7. Adenosine hydrolase, EC 3.2.2.8
   Adenosine + H2O => Adenine + D-Ribose  (cytosol)
   Genes: WP_083526297.1

8. Ribokinase, EC 2.7.1.15
   ATP + D-Ribose => ADP + H+ + Alpha-D-Ribose 5-phosphate  (cytosol)
   Genes: WP_072901063.1 or WP_072902052.1

9. Phosphopentomutase, EC 5.4.2, 5.4.2.2, 5.4.2.7
   Alpha-D-Ribose 1-phosphate <=> Alpha-D-Ribose 5-phosphate  (cytosol)
   Genes: WP_072899792.1 or WP_072902433.1

10. Alcohol dehydrogenase (methanol), EC 1.1.1.244
   Methanol + Nicotinamide adenine dinucleotide <=> Formaldehyde + H+ + Nicotinamide adenine dinucleotide - reduced  (cytosol)
   Genes: WP_072901150.1

11. Alcohol dehydrogenase (glycerol), EC 1.1.1.72
   D-Glyceraldehyde + H+ + Nicotinamide adenine dinucleotide - reduced <=> Glycerol + Nicotinamide adenine dinucleotide  (cytosol)
   Genes: WP_072900683.1 or WP_072901150.1

12. Glycerol kinase, EC 2.7.1.30
   ATP + Glycerol => ADP + Glycerol 3-phosphate + H+  (cytosol)
   Genes: WP_072900406.1

13. Glycerol-3-phosphate dehydrogenase (NADP), EC 1.1.1.94
   Glycerol 3-phosphate + Nicotinamide adenine dinucleotide phosphate <=> Dihydroxyacetone phosphate + H+ + Nicotinamide adenine dinucleotide phosphate - reduced  (cytosol)
   Genes: WP_072901133.1

14. L-fuculose 1-phosphate aldolase, EC 4.1.2.17
   L-Fuculose 1-phosphate <=> Dihydroxyacetone phosphate + L-Lactaldehyde  (cytosol)
   Genes: WP_072901272.1

15. Rhamnulose-1-phosphate aldolase, EC 4.1.2.19
   L-Rhamnulose 1-phosphate <=> Dihydroxyacetone phosphate + L-Lactaldehyde  (cytosol)
   Genes: WP_072900836.1

16. Lactaldehyde dehydrogenase, EC 1.2.1.22
   H2O + L-Lactaldehyde + Nicotinamide adenine dinucleotide => 2 H+ + L-Lactate + Nicotinamide adenine dinucleotide - reduced  (cytosol)
   Genes: WP_072899411.1 or WP_072900683.1 or WP_072902099.1 or WP_072902873.1 or WP_072902998.1

17. Lacaldehyde reductase (S-propane-1,2-diol forming), EC 1.1.1.77
   H+ + L-Lactaldehyde + Nicotinamide adenine dinucleotide - reduced <=> (S)-Propane-1,2-diol + Nicotinamide adenine dinucleotide  (cytosol)
   Genes: WP_072901150.1

18. Alcohol dehydrogenase (butanol), EC 1.1.1, 1.1.1.-
   Nicotinamide adenine dinucleotide + Butanol <=> Butanal + H+ + Nicotinamide adenine dinucleotide - reduced  (cytosol)
   Genes: WP_072901150.1 or WP_072902998.1

19. Aldehyde dehydrogenase (butanal, NAD)
   Butanal + H2O + Nicotinamide adenine dinucleotide => Butyrate (n-C4:0) + 2 H+ + Nicotinamide adenine dinucleotide - reduced  (cytosol)
   Genes: WP_072899411.1

20. Aldehyde dehydrogenase (phenylacetaldehyde, NAD), EC 1.2.1.5
   H2O + Nicotinamide adenine dinucleotide + Phenylacetaldehyde <=> 2 H+ + Nicotinamide adenine dinucleotide - reduced + Phenylacetic acid  (cytosol)
   Genes: WP_072899411.1

21. Aldehyde dehydrogenase (propanal, NADP)
   H2O + Nicotinamide adenine dinucleotide phosphate + Propanal => 2 H+ + Nicotinamide adenine dinucleotide phosphate - reduced + Propionate (n-C3:0)  (cytosol)
   Genes: WP_072902099.1

22. Acetate-CoA ligase (ADP-forming), EC 6.2.1.13
   ATP + Coenzyme A + Propionate (n-C3:0) => ADP + Phosphate + Propanoyl-CoA  (cytosol)
   Genes: WP_072900272.1

23. Pyruvate synthase
   2-Oxobutanoate + Coenzyme A + Ferredoxin (oxidized form 4:2) <=> CO2 + H+ + Propanoyl-CoA + Ferredoxin (reduced form 4:2)  (cytosol)

24. 3-methyl-2-oxopentanoate dehydrogenase (ferredoxin)
   (S)-3-Methyl-2-oxopentanoate + Coenzyme A + Ferredoxin (oxidized form 4:2) <=> CO2 + H+ + 2-Methylbutanoyl-CoA + Ferredoxin (reduced form 4:2)  (cytosol)

25. Phosphate acetyltransferase, EC 2.3.1.8
   Phosphate + Propanoyl-CoA => Coenzyme A + Propanoyl phosphate  (cytosol)

26. Propionate kinase, EC 2.7.2.15
   ADP + Propanoyl phosphate <=> ATP + Propionate (n-C3:0)  (cytosol)
   Genes: WP_072900549.1

27. L-fucose isomerase, EC 5.3.1.3
   D Arabinose <=> D-Ribulose  (cytosol)
   Genes: WP_072901478.1

28. 3,5-cyclic-nucleotide phosphodiesterase
   H2O + Cyclic diguanosine monophosphate => H+ + 5-Phosphoguanylyl(3->5)guanosine  (cytosol)
   Genes: WP_072898633.1 or WP_072899022.1 or WP_072899165.1 or WP_072899631.1 or WP_083526153.1

29. Cytidine hydrolase, EC 3.2.2.8
   Cytidine + H2O => Cytosine + D-Ribose  (cytosol)
   Genes: WP_072899592.1 or WP_083526297.1

30. 2-dehydro-3-deoxygluconokinase, EC 2.7.1.45
   2-Dehydro-3-deoxy-D-gluconate + ATP => 2-Dehydro-3-deoxy-D-gluconate 6-phosphate + ADP + H+  (cytosol)
   Genes: WP_072902472.1

31. 2,4-dihydroxyhept-2-ene-1,7-dioic acid aldolase, EC 4.1.2.52
   2,4-Dihydroxyhept-2-enedioate => Pyruvate + Succinic semialdehyde  (cytosol)
   Genes: WP_072902220.1

32. 2-dehydro-3-deoxy-6-phosphogalactonate aldolase, EC 4.1.2.55
   2-Dehydro-3-deoxy-D-galactonate 6-phosphate <=> Glyceraldehyde 3-phosphate + Pyruvate  (cytosol)
   Genes: WP_072900559.1

33. L-fucose isomerase, EC 5.3.1.3
   L-Fucose <=> L-fuculose  (cytosol)

34. L-fuculokinase, EC 2.7.1.51
   ATP + L-fuculose => ADP + L-Fuculose 1-phosphate + H+  (cytosol)
   Genes: WP_072898774.1

35. Formyl-CoA Transferase, EC 2.8.3.16
   Formyl-CoA + Oxalate <=> Formate + Oxalyl-CoA  (cytosol)
   Genes: WP_083526210.1

36. Glycerol-2-phosphate phosphatase, EC 3.1.3.19
   Glycerol 2-phosphate + H2O => Glycerol + Phosphate  (cytosol)
   Genes: WP_072898361.1 or WP_072899948.1

37. Galactonate dehydratase, EC 4.2.1.6
   D-Galactonate => 2-Dehydro-3-deoxy-D-galactonate + H2O  (cytosol)
   Genes: WP_072900535.1 or WP_072900559.1

38. 2-dehydro-3-deoxygalactonokinase, EC 2.7.1.58
   2-Dehydro-3-deoxy-D-galactonate + ATP => 2-Dehydro-3-deoxy-D-galactonate 6-phosphate + ADP + H+  (cytosol)
   Genes: WP_072900558.1

39. A-galactosidase (melibiose), EC 3.2.1.22
   H2O + Melibiose => D-Galactose + D-Glucose  (cytosol)
   Genes: WP_083526244.1

40. Galactokinase, EC 2.7.1.6
   ATP + D-Galactose <=> ADP + Alpha-D-Galactose 1-phosphate + H+  (cytosol)

41. UDPglucose--hexose-1-phosphate uridylyltransferase, EC 2.7.7.12
   Alpha-D-Galactose 1-phosphate + UDPglucose <=> D-Glucose 1-phosphate + UDPgalactose  (cytosol)

42. Phosphoglucomutase, EC 5.4.2.5
   D-Glucose 1-phosphate <=> D-Glucose 6-phosphate  (cytosol)
   Genes: WP_072901639.1 or WP_072901910.1

43. UDPglucose 4-epimerase, EC 5.1.3.2
   UDPglucose <=> UDPgalactose  (cytosol)
   Genes: WP_072899391.1 or WP_072899907.1 or WP_072902105.1

44. Xylose isomerase, EC 5.3.1.5
   D-Glucose <=> D-Fructose  (cytosol)
   Genes: WP_072902107.1

45. Hexokinase (D-fructose:ATP), EC 2.7.1.4
   ATP + D-Fructose => ADP + D-Fructose 6-phosphate + H+  (cytosol)
   Genes: WP_072899971.1 or WP_072902902.1

46. Mannose-6-phosphate isomerase, EC 5.3.1.8
   D-Mannose 6-phosphate <=> D-Fructose 6-phosphate  (cytosol)

47. Sorbitol-6-phosphate dehydrogenase, EC 1.1.1.140
   Nicotinamide adenine dinucleotide + D-Sorbitol 6-phosphate <=> D-Fructose 6-phosphate + H+ + Nicotinamide adenine dinucleotide - reduced  (cytosol)
   Genes: WP_072898782.1

48. Glucarate dehydratase, EC 4.2.1.40
   D-Glucarate => 5-Dehydro-4-deoxy-D-glucarate + H2O  (cytosol)

49. 5-dehydro-4-deoxyglucarate aldolase, EC 4.1.2.20
   5-Dehydro-4-deoxy-D-glucarate => 2-Hydroxy-3-oxopropanoate + Pyruvate  (cytosol)
   Genes: WP_072902220.1

50. Hydroxypyruvate isomerase, EC 5.3.1.22
   Hydroxypyruvate <=> 2-Hydroxy-3-oxopropanoate  (cytosol)
   Genes: WP_072902290.1

51. Tartronate semialdehyde reductase, EC 1.1.1.60
   2-Hydroxy-3-oxopropanoate + H+ + Nicotinamide adenine dinucleotide - reduced <=> (R)-Glycerate + Nicotinamide adenine dinucleotide  (cytosol)
   Genes: WP_072900336.1 or WP_072901343.1

52. Hexokinase (D-mannose:ATP), EC 2.7.1.7
   ATP + D-Mannose => ADP + H+ + D-Mannose 6-phosphate  (cytosol)

53. Phosphomannomutase, EC 5.4.2.8
   D-Mannose 1-phosphate <=> D-Mannose 6-phosphate  (cytosol)
   Genes: WP_072901336.1

54. Hydroxypyruvate reductase (NADH), EC 1.1.1.81
   H+ + Hydroxypyruvate + Nicotinamide adenine dinucleotide - reduced => (R)-Glycerate + Nicotinamide adenine dinucleotide  (cytosol)
   Genes: WP_072900104.1 or WP_072900301.1 or WP_072901893.1 or WP_072902357.1

55. Hydroxypyruvate reductase (NADPH), EC 1.1.1.81
   H+ + Hydroxypyruvate + Nicotinamide adenine dinucleotide phosphate - reduced => (R)-Glycerate + Nicotinamide adenine dinucleotide phosphate  (cytosol)
   Genes: WP_072900301.1 or WP_072902357.1

56. Ketoinositol reductase
   Myo-Inositol + Nicotinamide adenine dinucleotide phosphate <=> H+ + Nicotinamide adenine dinucleotide phosphate - reduced + 2-Inosose  (cytosol)
   Genes: WP_072899853.1 or WP_072901977.1

57. B-galactosidase, EC 3.2.1.23
   H2O + Lactose => D-Galactose + D-Glucose  (cytosol)
   Genes: WP_072900561.1

58. 2-methylcitrate dehydratase, EC 4.2.1.79
   2-Methylcitrate => Cis-2-Methylaconitate + H2O  (cytosol)

59. 2-methylisocitrate dehydratase, EC 4.2.1.99
   Cis-2-Methylaconitate + H2O <=> Methylisocitrate  (cytosol)
   Genes: WP_072899675.1 or WP_072902117.1

60. Maltodextrin glucosidase (maltoheptaose), EC 3.2.1.20
   H2O + Maltoheptaose => D-Glucose + Maltohexaose  (cytosol)
   Genes: WP_072899550.1

61. Maltodextrin glucosidase (maltohexaose), EC 3.2.1.20
   H2O + Maltohexaose => D-Glucose + Maltopentaose  (cytosol)
   Genes: WP_072899550.1

62. Maltodextrin glucosidase (maltopentaose), EC 3.2.1.74
   H2O + Maltopentaose => D-Glucose + Maltotetraose  (cytosol)
   Genes: WP_072899550.1

63. Maltodextrin glucosidase (maltotetraose)
   H2O + Maltotetraose => D-Glucose + Maltotriose  (cytosol)
   Genes: WP_072899550.1

64. Maltodextrin glucosidase (maltotriose), EC 3.2.1.20
   H2O + Maltotriose => D-Glucose + Maltose  (cytosol)
   Genes: WP_072899550.1

65. Methylmalonyl-CoA mutase
   Succinyl-CoA => (S)-Methylmalonyl-CoA  (cytosol)
   Genes: WP_072899927.1

66. Methylmalonyl-CoA decarboxylase, EC 4.1.1.9
   H+ + (S)-Methylmalonyl-CoA => CO2 + Propanoyl-CoA  (cytosol)

67. Methylmalonyl-CoA epimerase, EC 5.1.99.1
   (R)-Methylmalonyl-CoA <=> (S)-Methylmalonyl-CoA  (cytosol)
   Genes: WP_072900082.1

68. Methylmalonyl-CoA mutase, EC 5.4.99.2
   Succinyl-CoA => (R)-Methylmalonyl-CoA  (cytosol)
   Genes: WP_072899927.1

69. Ring 1,2-phenylacetyl-CoA epoxidase (NADPH)
   H+ + Nicotinamide adenine dinucleotide phosphate - reduced + O2 + Phenylacetyl-CoA => H2O + Nicotinamide adenine dinucleotide phosphate + Ring 1,2-epoxyphenylacetyl-CoA  (cytosol)

70. Ring 1,2-epoxyphenylacetyl-CoA isomerase (oxepin-CoA forming)
   Ring 1,2-epoxyphenylacetyl-CoA <=> 2-oxepin-2(3H)-ylideneacetyl-CoA  (cytosol)
   Genes: WP_072898987.1

71. Oxepin-CoA hydrolase/ 3-oxo-5,6-dehydrosuberyl-CoA semialdehyde dehydrogenase (NADP+)
   2-oxepin-2(3H)-ylideneacetyl-CoA + 2 H2O + Nicotinamide adenine dinucleotide phosphate => 3-oxo-5,6-dehydrosuberyl-CoA + 2 H+ + Nicotinamide adenine dinucleotide phosphate - reduced  (cytosol)
   Genes: WP_072900242.1

72. 3-oxo-5,6-dehydrosuberyl-CoA thiolase, EC 2.3.1.223
   3-oxo-5,6-dehydrosuberyl-CoA + Coenzyme A => 2,3-dehydroadipyl-CoA + Acetyl-CoA  (cytosol)
   Genes: WP_072898987.1 and WP_072901654.1

73. 2,3-dehydroadipyl-CoA hydratase, EC 4.2.1.17
   2,3-dehydroadipyl-CoA + H2O <=> (3S)-3-Hydroxyadipyl-CoA  (cytosol)
   Genes: WP_072900393.1

74. 3-hydroxyadipyl-CoA dehydrogenase (NAD+), EC 1.1.1.35
   (3S)-3-Hydroxyadipyl-CoA + Nicotinamide adenine dinucleotide <=> H+ + Nicotinamide adenine dinucleotide - reduced + 3-Oxoadipyl-CoA  (cytosol)

75. Phosphoglycolate phosphatase, EC 3.1.3.18
   2-Phosphoglycolate + H2O => Glycolate + Phosphate  (cytosol)
   Genes: WP_072899769.1 or WP_072901639.1

76. Glycolate oxidase
   Glycolate + Ubiquinone-8 => Glyoxylate + Ubiquinol-8  (cytosol)
   Genes: (WP_072902071.1 and WP_072902234.1) or (WP_072902069.1 and WP_072902071.1 and WP_072902234.1)

77. Glycolate oxidase
   Glycolate + Menaquinone 8 => Glyoxylate + Menaquinol 8  (cytosol)
   Genes: (WP_072902071.1 and WP_072902234.1) or (WP_072902069.1 and WP_072902071.1 and WP_072902234.1)

78. Glycolate oxidase
   2-Demethylmenaquinone 8 + Glycolate => 2-Demethylmenaquinol 8 + Glyoxylate  (cytosol)
   Genes: (WP_072902071.1 and WP_072902234.1) or (WP_072902069.1 and WP_072902071.1 and WP_072902234.1)

79. Phosphopentomutase 2 (deoxyribose), EC 5.4.2.7
   2-Deoxy-D-ribose 1-phosphate <=> 2-Deoxy-D-ribose 5-phosphate  (cytosol)
   Genes: WP_072902433.1

80. Deoxyribose-phosphate aldolase, EC 4.1.2.4
   2-Deoxy-D-ribose 5-phosphate => Acetaldehyde + Glyceraldehyde 3-phosphate  (cytosol)
   Genes: WP_083526300.1

81. Aldehyde dehydrogenase (acetaldehyde, NAD), EC 1.2.1.5
   Acetaldehyde + H2O + Nicotinamide adenine dinucleotide => Acetate + 2 H+ + Nicotinamide adenine dinucleotide - reduced  (cytosol)
   Genes: WP_072899411.1 or WP_072902099.1 or WP_072902873.1 or WP_072902928.1

82. Aldehyde dehydrogenase (acetaldehyde, NADP), EC 1.2.1.5
   Acetaldehyde + H2O + Nicotinamide adenine dinucleotide phosphate => Acetate + 2 H+ + Nicotinamide adenine dinucleotide phosphate - reduced  (cytosol)
   Genes: WP_072902099.1

83. L-rhamnose isomerase, EC 5.3.1.14
   L-Rhamnose <=> L-Rhamnulose  (cytosol)
   Genes: WP_072898784.1

84. Rhamnulokinase, EC 2.7.1.5
   ATP + L-Rhamnulose => ADP + H+ + L-Rhamnulose 1-phosphate  (cytosol)

85. Sucrose hydrolyzing enzyme, EC 3.2.1.48
   H2O + Sucrose => D-Fructose + D-Glucose  (cytosol)
   Genes: WP_072899550.1

86. Taurine dioxygenase, EC 1.14.11.17
   2-Oxoglutarate + O2 + Taurine => Aminoacetaldehyde + CO2 + H+ + Sulfite + Succinate  (cytosol)
   Genes: WP_072899634.1

87. Trehalose-6-phosphate hydrolase, EC 3.2.1.93
   H2O + Alpha,alpha'-Trehalose 6-phosphate => D-Glucose 6-phosphate + D-Glucose  (cytosol)
   Genes: WP_072899550.1

88. Alpha,alpha-trehalase, EC 3.2.1.28
   H2O + Trehalose => 2 D-Glucose  (cytosol)

89. Uridine hydrolase, EC 3.2.2.3
   H2O + Uridine => D-Ribose + Uracil  (cytosol)
   Genes: WP_072899592.1 or WP_083526297.1

90. Xylose isomerase, EC 5.3.1.5
   D-Xylose <=> D-Xylulose  (cytosol)
   Genes: WP_072902107.1

91. Xylulokinase, EC 2.7.1.17
   ATP + D-Xylulose => ADP + H+ + D-Xylulose 5-phosphate  (cytosol)
   Genes: WP_072902108.1

92. Gamma-glutamyl-gamma aminobutyric acid dehydrogenase, EC 1.2.1.-
   Gamma-glutamyl-gamma-butyraldehyde + H2O + Nicotinamide adenine dinucleotide phosphate <=> Gamma-glutamyl-gamma aminobutyric acid + 2 H+ + Nicotinamide adenine dinucleotide phosphate - reduced  (cytosol)
   Genes: WP_072902873.1

93. Gamma-glutamyl-gamma-aminobutyric acid hydrolase, EC 3.5.1.94
   Gamma-glutamyl-gamma aminobutyric acid + H2O => 4-Aminobutanoate + L-Glutamate  (cytosol)
   Genes: WP_072898588.1

94. Gamma glutamyl putrescine synthase, EC 6.3.1.11
   ATP + L-Glutamate + Putrescine => ADP + Gamma-glutamyl-putrescine + H+ + Phosphate  (cytosol)
   Genes: WP_072898423.1 or WP_072898425.1

95. Gamma glutamyl putrescine oxidase
   Gamma-glutamyl-putrescine + H2O + O2 => Gamma-glutamyl-gamma-butyraldehyde + Hydrogen peroxide + Ammonium  (cytosol)
   Genes: WP_072898422.1